One subsystem of EMBL GEMs Treponema azotonutricium ZAS 9, a genome-scale metabolic model of Treponema azotonutricium ZAS 9: 5 reactions and 5 genes.
The model file names no subsystems; reactions are grouped by the subsystem or pathway that their identifiers have in BiGG, VMH, KEGG or MetaCyc, so a group may be only a fragment of its pathway.

1. Malic enzyme (NAD), EC 1.1.1.39
   L-Malate + Nicotinamide adenine dinucleotide -> CO2 + Nicotinamide adenine dinucleotide - reduced + Pyruvate  (cytosol)
   Genes: WP_015712809.1

2. Malic enzyme (NADP), EC 1.1.1.40
   L-Malate + Nicotinamide adenine dinucleotide phosphate -> CO2 + Nicotinamide adenine dinucleotide phosphate - reduced + Pyruvate  (cytosol)
   Genes: WP_015712809.1

3. Inorganic diphosphatase, EC 3.6.1.1
   H2O + Diphosphate -> H+ + 2 Phosphate  (cytosol)
   Genes: WP_015710619.1 or WP_015710648.1 or WP_015711493.1

4. Inorganic triphosphatase, EC 3.6.1.25
   H2O + Inorganic triphosphate -> H+ + Phosphate + Diphosphate  (cytosol)
   Genes: WP_015710648.1 or WP_015711493.1

5. Phosphoenolpyruvate carboxykinase, EC 4.1.1.49
   ATP + Oxaloacetate -> ADP + CO2 + Phosphoenolpyruvate  (cytosol)
   Genes: WP_015710688.1

Subsystem: Anaplerotic Reactions